Organism: Blattabacterium Blattella germanica Bge Alboraia, genome GCF_000022605.2 (Bacteroidota); 2 of 3 orthologous groups of one pathway present.

- ThrB, Homoserine kinase (COG0083; EC 2.7.1.39): BLBBGE_RS02475 (WP_012841022.1, 313 aa)
- ThrC, Threonine synthase (COG0498; EC 4.2.3.1): BLBBGE_RS02470 (WP_012841021.1, 438 aa)
Not found in this genome: SrkA (COG2334)

Pathway or system: Threonine biosynthesis.
